A KEGG organism pathway
Organism: Pseudomonas fitomaticsae (Prokaryotes > Bacteria > other Gammaproteobacteria > Pseudomonas)
Derived from the reference map by orthology, which does not show that the pathway is active here.

Reactions
- epsilon-Caprolactone => 6-Hydroxyhexanoic acid. epsilon-Caprolactone + H2O <=> 6-Hydroxyhexanoic acid (R03751, EC 3.1.1.17). Catalysed by gluconolactonase: KJY40_15430.
- 5-Carboxy-2-pentenoyl-CoA => (3S)-3-Hydroxyadipyl-CoA. 5-Carboxy-2-pentenoyl-CoA + H2O <=> (3S)-3-Hydroxyadipyl-CoA (R06942, EC 4.2.1.17). Catalysed by enoyl-CoA hydratase: KJY40_15615; 3-hydroxyacyl-CoA dehydrogenase / enoyl-CoA hydratase / 3-hydroxybutyryl-CoA epimerase: KJY40_10050; 3-hydroxyacyl-CoA dehydrogenase / enoyl-CoA hydratase / 3-hydroxybutyryl-CoA epimerase / enoyl-CoA isomerase: fadB (KJY40_19980).
- (3S)-3-Hydroxyadipyl-CoA => 3-Oxoadipyl-CoA. (3S)-3-Hydroxyadipyl-CoA + NAD+ <=> 3-Oxoadipyl-CoA + NADH + H+ (R06941, EC 1.1.1.35). Catalysed by 3-hydroxyacyl-CoA dehydrogenase / enoyl-CoA hydratase / 3-hydroxybutyryl-CoA epimerase: KJY40_10050; 3-hydroxyacyl-CoA dehydrogenase / enoyl-CoA hydratase / 3-hydroxybutyryl-CoA epimerase / enoyl-CoA isomerase: fadB.
- Cyclohexyl isocyanide => N-Cyclohexylformamide. N-Cyclohexylformamide <=> Cyclohexyl isocyanide + H2O (R05771, EC 4.2.1.103). Catalysed by cyclohexyl-isocyanide hydratase: KJY40_10535.

Name of this pathway: Caprolactam degradation - Pseudomonas fitomaticsae
KEGG pathway pfit00930
Class: Metabolism > Xenobiotics biodegradation and metabolism
